Organism: Oryza alta
Source: MapMan bin assignment (PLAZA 5.0)

Genes assigned to this bin (2):
- GWHGAZTO006246
- GWHGAZTO058584

MapMan bin: Cell cycle organisation > mitosis and meiosis > sister chromatid separation > spindle assembly checkpoint machinery > checkpoint protein (MAD1)
Identifier: 13.3.4.5.3
Parent bin: Cell cycle organisation > mitosis and meiosis > sister chromatid separation > spindle assembly checkpoint machinery
